RNA biosynthesis > DNA-dependent RNA polymerase (Pol) complexes > Pol I catalytic components > subunit 2
Zea mays, MapMan bin assignment (PLAZA 5.0)

Identifier: 15.1.1.2
Parent bin: RNA biosynthesis > DNA-dependent RNA polymerase (Pol) complexes > Pol I catalytic components

Genes assigned to this bin (1):
- LOC103643410 (DNA-directed RNA polymerase I subunit 2)
